Pyruvate metabolism - Polaribacter haliotis
KEGG pathway phal00620
Organism: Polaribacter haliotis (Prokaryotes > Bacteria > Bacteroidota > Polaribacter)
Genes are placed on KEGG's reference pathway by orthology. The organism may not use every step.
Class: Metabolism > Carbohydrate metabolism

Pyruvate oxidation, pyruvate => acetyl-CoA (module M00307, complete in this genome)
1) Pyruvate + Thiamin diphosphate => 2-(alpha-Hydroxyethyl)thiamine diphosphate. Pyruvate + Thiamin diphosphate <=> 2-(alpha-Hydroxyethyl)thiamine diphosphate + CO2 (R00014, EC 1.2.4.1). Catalysed by pyruvate dehydrogenase E1 component subunit alpha: pdhA (H9I45_05495); pyruvate dehydrogenase E1 component subunit beta: H9I45_13270.
2) 2-(alpha-Hydroxyethyl)thiamine diphosphate + Enzyme N6-(lipoyl)lysine <=> [Dihydrolipoyllysine-residue acetyltransferase] S-acetyldihydrolipoyllysine + Thiamin diphosphate (R03270, EC 1.2.4.1). Catalysed by pyruvate dehydrogenase E1 component subunit alpha: pdhA; pyruvate dehydrogenase E1 component subunit beta: H9I45_13270.
3) [Dihydrolipoyllysine-residue acetyltransferase] S-acetyldihydrolipoyllysine <=> Acetyl-CoA + Enzyme N6-(dihydrolipoyl)lysine. Acetyl-CoA + Enzyme N6-(dihydrolipoyl)lysine <=> CoA + [Dihydrolipoyllysine-residue acetyltransferase] S-acetyldihydrolipoyllysine (R02569, EC 2.3.1.12). Catalysed by pyruvate dehydrogenase E2 component (dihydrolipoyllysine-residue acetyltransferase): H9I45_05500.
Alternative to steps 1-3: Pyruvate => Acetyl-CoA. Pyruvate + CoA + NAD+ <=> Acetyl-CoA + CO2 + NADH + H+ (R00209, EC 1.2.1.104). Catalysed by pyruvate dehydrogenase E1 component subunit alpha: pdhA; pyruvate dehydrogenase E1 component subunit beta: H9I45_13270; dihydrolipoyl dehydrogenase: lpdA (H9I45_04475), lpdA (H9I45_12910); pyruvate dehydrogenase E2 component (dihydrolipoyllysine-residue acetyltransferase): H9I45_05500.
4) Enzyme N6-(dihydrolipoyl)lysine <=> Enzyme N6-(lipoyl)lysine. Enzyme N6-(dihydrolipoyl)lysine + NAD+ <=> Enzyme N6-(lipoyl)lysine + NADH + H+ (R07618, EC 1.8.1.4). Catalysed by dihydrolipoyl dehydrogenase: lpdA.

Phosphate acetyltransferase-acetate kinase pathway, acetyl-CoA => acetate (module M00579, complete in this genome)
1) Acetyl-CoA <=> Acetyl phosphate. Acetyl-CoA + Orthophosphate <=> CoA + Acetyl phosphate (R00230, EC 2.3.1.8). Catalysed by phosphate acetyltransferase: pta (H9I45_15710).
2) Acetyl phosphate <=> Acetate. ATP + Acetate <=> ADP + Acetyl phosphate (R00315, EC 2.7.2.1). Catalysed by acetate kinase: H9I45_15705.

CAM (Crassulacean acid metabolism), dark (module M00168, complete in this genome)
1) Phosphoenolpyruvate + CO2 => Oxaloacetate. Orthophosphate + Oxaloacetate <=> H2O + Phosphoenolpyruvate + CO2 (R00345, EC 4.1.1.31). Catalysed by phosphoenolpyruvate carboxylase: H9I45_12865.
2) Oxaloacetate <=> (S)-Malate. (S)-Malate + NAD+ <=> Oxaloacetate + NADH + H+ (R00342, EC 1.1.1.37). Catalysed by malate dehydrogenase: mdh (H9I45_14030).

Further reactions
(S)-Malate <=> Pyruvate + CO2. (S)-Malate + NADP+ <=> Pyruvate + CO2 + NADPH + H+ (R00216, EC 1.1.1.40). Catalysed by malate dehydrogenase (oxaloacetate-decarboxylating)(NADP+): H9I45_11520.
Pyruvate <=> Phosphoenolpyruvate. ATP + Pyruvate + H2O <=> AMP + Phosphoenolpyruvate + Orthophosphate (R00199, EC 2.7.9.2). Catalysed by pyruvate, water dikinase: H9I45_15850.
Phosphoenolpyruvate => Pyruvate. ATP + Pyruvate <=> ADP + Phosphoenolpyruvate (R00200, EC 2.7.1.40). Catalysed by pyruvate kinase: pyk (H9I45_11115).
Acetate <=> Acetyl adenylate. ATP + Acetate <=> Diphosphate + Acetyl adenylate (R00316, EC 6.2.1.1). Catalysed by acetyl-CoA synthetase: acs (H9I45_16125).
Acetyl adenylate <=> Acetyl-CoA. Acetyl adenylate + CoA <=> AMP + Acetyl-CoA (R00236, EC 6.2.1.1). Catalysed by acetyl-CoA synthetase: acs.
Acetyl-CoA => Acetoacetyl-CoA. 2 Acetyl-CoA <=> CoA + Acetoacetyl-CoA (R00238, EC 2.3.1.9). Catalysed by acetyl-CoA C-acetyltransferase: H9I45_05285.
Pyruvate => Oxaloacetate. ATP + Pyruvate + HCO3- <=> ADP + Orthophosphate + Oxaloacetate (R00344, EC 6.4.1.1). Catalysed by pyruvate carboxylase: H9I45_13705.
Acetyl-CoA => Malonyl-CoA. ATP + Acetyl-CoA + HCO3- <=> ADP + Orthophosphate + Malonyl-CoA (R00742, EC 6.4.1.2). Catalysed by acetyl-CoA carboxylase, biotin carboxylase subunit: accC (H9I45_08970); acetyl-CoA carboxylase carboxyl transferase subunit alpha: H9I45_00410; acetyl-CoA carboxylase carboxyl transferase subunit beta: accD (H9I45_09110); acetyl-CoA carboxylase biotin carboxyl carrier protein: accB (H9I45_08975).
Acetyl-CoA => alpha-Isopropylmalate. alpha-Isopropylmalate + CoA <=> Acetyl-CoA + 3-Methyl-2-oxobutanoic acid + H2O (R01213, EC 2.3.3.13). Catalysed by 2-isopropylmalate synthase: H9I45_09445.
Oxaloacetate <=> Phosphoenolpyruvate. ATP + Oxaloacetate <=> ADP + Phosphoenolpyruvate + CO2 (R00341, EC 4.1.1.49). Catalysed by phosphoenolpyruvate carboxykinase (ATP): pckA (H9I45_13195).
Phosphoenolpyruvate => Pyruvate. Nucleoside triphosphate + Pyruvate <=> NDP + Phosphoenolpyruvate (R02320, EC 2.7.1.40). Catalysed by pyruvate kinase: pyk.
(S)-Malate <=> Fumarate. (S)-Malate <=> Fumarate + H2O (R01082, EC 4.2.1.2). Catalysed by fumarate hydratase, class II: fumC (H9I45_01355).
(S)-Malate <=> Oxaloacetate. (S)-Malate + FAD <=> Oxaloacetate + FADH2 (R01257, EC 1.1.5.4). Catalysed by malate dehydrogenase (quinone): mqo (H9I45_03230).
(S)-Lactate => Pyruvate. (S)-Lactate + 2 Ferricytochrome c <=> Pyruvate + 2 Ferrocytochrome c + 2 H+ (R00196, EC 1.1.2.3). Catalysed by L-lactate dehydrogenase (cytochrome): H9I45_06000.
Ethanol <=> Acetaldehyde. Ethanol + NADP+ <=> Acetaldehyde + NADPH + H+ (R00746, EC 1.1.1.2). Catalysed by alcohol dehydrogenase (NADP+): H9I45_02725.
(R)-S-Lactoylglutathione => (R)-Lactate. (R)-S-Lactoylglutathione + H2O <=> Glutathione + (R)-Lactate (R01736, EC 3.1.2.6). Catalysed by hydroxyacylglutathione hydrolase: H9I45_09320.
Methylglyoxal <=> (S)-Lactaldehyde. (S)-Lactaldehyde + NADP+ <=> Methylglyoxal + NADPH + H+ (R02260, EC 1.1.1.283). Catalysed by methylglyoxal/glyoxal reductase: H9I45_06465.
(R)-S-Lactoylglutathione <=> Methylglyoxal. (R)-S-Lactoylglutathione <=> Glutathione + Methylglyoxal (R02530, EC 4.4.1.5). Catalysed by lactoylglutathione lyase: H9I45_07915, H9I45_11670.

Modules complete in this genome
Phosphate acetyltransferase-acetate kinase pathway, acetyl-CoA => acetate (M00579)
CAM (Crassulacean acid metabolism), dark (M00168)
Pyruvate oxidation, pyruvate => acetyl-CoA (M00307)
